One subsystem of 319942.14 (emmamglass/ProbioticsAndWomensHealth), a genome-scale metabolic model of Staphylococcus croceilyticus: 25 reactions and 29 genes.
The model file names no subsystems; reactions are grouped by the subsystem or pathway that their identifiers have in BiGG, VMH, KEGG or MetaCyc, so a group may be only a fragment of its pathway.
Identifiers like shom:EGX58_10010 are KEGG genes, often of other species, which seem to stand in for this genome's matching genes.

reaction | equation | compartment | EC | gene rule | PMID
5'-methylthioadenosine nucleosidase | 5-Methylthioadenosine + H2O ⇌ 5-Methylthio-D-ribose + Adenine | cytosol | 3.2.2.16, 3.2.2.9 | shom:EGX58_10010 | -
S-Adenosyl-L-homocysteine homocysteinylribohydrolase | H2O + S-Adenosyl-homocysteine ⇌ S-Ribosylhomocysteine + Adenine | cytosol | 3.2.2.9 | shom:EGX58_10010 | -
S-(5-deoxy-D-ribos-5-yl)-L-homocysteine homocysteine-lyase[(4S)-4,5-dihydroxypentan-2,3-dione-forming] | S-Ribosylhomocysteine → N-(3-Oxododecanoyl)homoserine lactone + Homocysteine | cytosol | 4.4.1.21 | sha:SH0901 | -
5-Methyltetrahydropteroyltriglutamate---Homocysteine S-Methyltransferase | 5-Methyltetrahydropteroyltri-L-glutamate + Homocysteine → Tetrahydropteroyltri-L-glutamate + L-Methionine | cytosol | 2.1.1.14 | sha:SH2638 or sha:SH2223 | -
2-keto-4-methylthiobutyrate transamination | 4-methylthio 2-oxobutyrate + L-Glutamate ⇌ 2-Oxoglutarate + L-Methionine | cytosol | 2.6.1.5, 2.6.1.57 | shom:EGX58_06070 or mdv:C5Q96_00430 | -
L-Cysteate:2-oxoglutarate aminotransferase | L-Cysteate + 2-Oxoglutarate ⇌ 3-Sulfopyruvate + L-Glutamate | cytosol | 2.6.1.1 | tphg:FUT81_09625 | -
3-Sulfino-L-Alanine:2-Oxoglutarate Aminotransferase | 3-Sulfinoalanine + 2-Oxoglutarate ⇌ 3-Sulfinopyruvate + L-Glutamate | cytosol | 2.6.1.1 | tphg:FUT81_09625 | -
CGT | L-Glutamate + Mercaptopyruvate ⇌ 2-Oxoglutarate + L-Cysteine | cytosol | 2.6.1.1, 2.6.1.3 | tphg:FUT81_09625 | -
L-Cysteine Hydrogen-Sulfide-Lyase (Deaminating; Pyruvate-Forming) | L-Cysteine + H2O → H2S + NH3 + Pyruvate + H+ | cytosol | 4.1.99.1, 4.4.1.1, 4.4.1.28 | tta:Theth_1508 or sha:SH2636 or shh:ShL2_00144 or sha:SH2548 | -
L-Cystine L-Cysteine-Lyase (Deaminating) | L-Cystine + H2O ⇌ Thiocysteine + NH3 + Pyruvate | cytosol | 4.4.1.1, 4.4.1.8 | tta:Theth_1508 or sha:SH2636 or shh:ShL2_00144 or sha:SH2548 | -
Cysteine Synthase | H2S + O-Acetyl-L-serine → Acetate + L-Cysteine | cytosol | 2.5.1.47, 2.5.1.65 | sha:SH2497 or cbb:CLD_0028 | -
O-Acetyl-L-Homoserine Succinate-Lyase (Adding Cysteine) | L-Cysteine + O-Acetyl-L-homoserine → Acetate + H+ + Cystathionine | cytosol | 2.5.1.48 | scap:AYP1020_2116 | -
O-Succinylhomoserine (Thiol)-Lyase | L-Cysteine + O-Succinyl-L-homoserine → Succinate + H+ + (2R)-2-azaniumyl-4-{[(2R)-2-azaniumyl-2-carboxylatoethyl]sulfanyl}butanoate | cytosol | 2.5.1.48, 4.2.99.9 | scap:AYP1020_2116 | -
Beta-cystathionase | (2R)-2-azaniumyl-4-{[(2R)-2-azaniumyl-2-carboxylatoethyl]sulfanyl}butanoate + H2O → Homocysteine + NH3 + Pyruvate | cytosol | 4.4.1.8 | tta:Theth_1508 or sha:SH2636 or shh:ShL2_00144 | -
5-Methyltetrahydrofolate:L-homocysteine S-methyltransferase | 5-Methyltetrahydrofolate + Homocysteine ⇌ L-Methionine + Tetrahydrofolate | cytosol | 2.1.1.13 | sagr:SAIL_20510 or daa:AKL17_2636 | -
Methionine Adenosyltransferase | H2O + ATP + L-Methionine → Phosphate + PPi + S-Adenosyl-L-methionine + H+ | cytosol | 2.5.1.6 | sha:SH1139 | -
DNA (cytosine-5-)-methyltransferase | DNA cytosine + S-Adenosyl-L-methionine ⇌ DNA 5-methylcytosine + S-Adenosyl-homocysteine + H+ | cytosol | 2.1.1.37 | ank:AnaeK_3948 | -
L-methionine:oxidized-thioredoxin S-oxidoreductase | H2O + L-Methionine + trdox ⇌ L-Methionine S-oxide + trdrd | cytosol | 1.8.4.13, 1.8.4.14 | sxy:BE24_06245 | -
O-Acetyl-L-Homoserine:Hydrogen Sulfide S-(3-Amino-3-Carboxypropyl)Transferase | O-Acetyl-L-homoserine + H2S → Acetate + Homocysteine | cytosol | 2.5.1.49, 4.2.99.10 | sha:SH0593 | -
Serine Acetyltransferase | Acetyl-CoA + L-Serine ⇌ O-Acetyl-L-serine + CoA | cytosol | 2.3.1.30 | mpl:Mpal_1220 or est:DN752_21525 or parc:CI960_06750 or sha:SH2480 | -
3-Mercaptolactate:NAD+ oxidoreductase | 3-Mercaptolactate + NAD ⇌ Mercaptopyruvate + NADH + H+ | cytosol | 1.1.1.27 | shom:EGX58_06210 | -
Homoserine O-Succinyltransferase | Succinyl-CoA + L-Homoserine → O-Succinyl-L-homoserine + CoA | cytosol | 2.3.1.46 | sha:SH0011 or ssyi:EKG83_28255 | -
METBALT-RXN | H2O + O-Succinyl-L-homoserine → NH3 + Succinate + H+ + 2-Oxobutyrate | cytosol | 2.5.1.48, 4.3.1.- | scap:AYP1020_2116 | -
Acetyl-CoA:L-homoserine O-acetyltransferase | Acetyl-CoA + L-Homoserine → CoA + O-Acetyl-L-homoserine | cytosol | 2.3.1.31 | sha:SH0011 or ssyi:EKG83_28255 | -
L-Serine hydro-lyase (deaminating) | L-Serine ⇌ Dehydroalanine + H2O | cytosol | 4.3.1.17 | sha:SH0538 or sha:SH0539 | -

Genes: shom:EGX58_10010, tta:Theth_1508, sha:SH2636, shh:ShL2_00144, sha:SH2548, sha:SH2638, sha:SH2223, mpl:Mpal_1220, est:DN752_21525, parc:CI960_06750, sha:SH2480, shom:EGX58_06070, mdv:C5Q96_00430, sha:SH1139, shom:EGX58_06210, ank:AnaeK_3948, sagr:SAIL_20510, daa:AKL17_2636, sha:SH2497, cbb:CLD_0028, sha:SH0593, sxy:BE24_06245, sha:SH0011, ssyi:EKG83_28255, sha:SH0538, sha:SH0539, tphg:FUT81_09625, sha:SH0901, scap:AYP1020_2116

Subsystem: Cysteine and methionine metabolism